Organism: Rattus norvegicus (translated from human by orthology)

Regulation collected from pathway and interaction resources:
- Binding partners, no direction known: [this gene product] [HINT, HPRD; PMID 10713113, 37839702, 6401713, 9214289]

Target: Ivd
Identifier: P12007
Protein name: Isovaleryl-CoA dehydrogenase, mitochondrial